A KEGG organism pathway
Organism: Rhodococcus ruber (Prokaryotes > Bacteria > Actinomycetota > Rhodococcus)
Derived from the reference map by orthology, which does not show that the pathway is active here.

Genes:
* CS378_16020: N-acetylmuramoyl-L-alanine amidase [K01448; EC 3.5.1.28]
* CS378_18360: N-acetylmuramoyl-L-alanine amidase [K01448; EC 3.5.1.28]
* CS378_23480: serine protease [K04771; EC 3.4.21.107]
* CS378_16220: peptidylprolyl isomerase [K03767; EC 5.2.1.8]

This pathway is Cationic antimicrobial peptide (CAMP) resistance - Rhodococcus ruber.
KEGG pathway rrz01503
Class: Human Diseases > Drug resistance: antimicrobial
